Thiamine diphosphate biosynthesis in Leadbettera azotonutricia ZAS-9

Class: Cofactor biosynthesis. Proteins placed by automatic annotation (unreviewed entries).

Sub-pathway: 4-methyl-5-(2-phosphoethyl)-thiazole from 5-(2-hydroxyethyl)-4-methylthiazole
Step 1 of 1: hydroxyethylthiazole kinase (EC 2.7.1.50). Genes: thiM (TREAZ_1523, F5YE30)
  5-(2-hydroxyethyl)-4-methylthiazole + ATP = 4-methyl-5-(2-phosphooxyethyl)-thiazole + ADP + H(+) [RHEA:24212]

Sub-pathway: thiamine phosphate from 4-amino-2-methyl-5-diphosphomethylpyrimidine and 4-methyl-5-(2-phosphoethyl)-thiazole
Step 1 of 1: thiamine phosphate synthase (EC 2.5.1.3). Genes: thiE (TREAZ_3009, F5YB60)
  2-(2-carboxy-4-methylthiazol-5-yl)ethyl phosphate + 4-amino-2-methyl-5-(diphosphooxymethyl)pyrimidine + 2 H(+) = thiamine phosphate + CO2 + diphosphate [RHEA:47848]
  2-[(2R,5Z)-2-carboxy-4-methylthiazol-5(2H)-ylidene]ethyl phosphate + 4-amino-2-methyl-5-(diphosphooxymethyl)pyrimidine + 2 H(+) = thiamine phosphate + CO2 + diphosphate [RHEA:47844]
  4-methyl-5-(2-phosphooxyethyl)-thiazole + 4-amino-2-methyl-5-(diphosphooxymethyl)pyrimidine + H(+) = thiamine phosphate + diphosphate [RHEA:22328]

Not placed at a step:
Member: tRNA uracil 4-sulfurtransferase (EC 2.8.1.4). Genes: thiI (TREAZ_0458, F5YCB1)
  [ThiI sulfur-carrier protein]-S-sulfanyl-L-cysteine + a uridine in tRNA + 2 reduced [2Fe-2S]-[ferredoxin] + ATP + H(+) = [ThiI sulfur-carrier protein]-L-cysteine + a 4-thiouridine in tRNA + 2 oxidized [2Fe-2S]-[ferredoxin] + AMP + diphosphate [RHEA:24176]
  [ThiS sulfur-carrier protein]-C-terminal Gly-Gly-AMP + S-sulfanyl-L-cysteinyl-[cysteine desulfurase] + AH2 = [ThiS sulfur-carrier protein]-C-terminal-Gly-aminoethanethioate + L-cysteinyl-[cysteine desulfurase] + A + AMP + 2 H(+) [RHEA:43340]
Member: thiazole synthase (EC 2.8.1.10). Genes: thiG (TREAZ_2035, F5YA26)
  [ThiS sulfur-carrier protein]-C-terminal-Gly-aminoethanethioate + 2-iminoacetate + 1-deoxy-D-xylulose 5-phosphate = [ThiS sulfur-carrier protein]-C-terminal Gly-Gly + 2-[(2R,5Z)-2-carboxy-4-methylthiazol-5(2H)-ylidene]ethyl phosphate + 2 H2O + H(+) [RHEA:26297]
